D-ribose degradation in Plenodomus lingam JN3

Class: Carbohydrate metabolism. Proteins placed by automatic annotation (unreviewed entries).

Sub-pathway: D-ribose 5-phosphate from beta-D-ribopyranose
Step 2 of 2: ribokinase (EC 2.7.1.15). Genes: LEMA_P013670.1 (E5A996)
  D-ribose + ATP = D-ribose 5-phosphate + ADP + H(+) [RHEA:13697]
